A KEGG organism pathway
Organism: Sphingomonas nostoxanthinifaciens (Prokaryotes > Bacteria > Alphaproteobacteria > Sphingomonas)
The steps and any description are KEGG's general ones. This genome's genes are matched to them by orthology.

[Reaction sequence 1]
1) D-Glucose 1-phosphate => dTDP-glucose. dTTP + D-Glucose 1-phosphate <=> Diphosphate + dTDP-glucose (R02328, EC 2.7.7.24). Catalysed by glucose-1-phosphate thymidylyltransferase: rfbA (K8P63_02020).
2) dTDP-glucose => dTDP-4-oxo-6-deoxy-D-glucose. dTDP-glucose <=> dTDP-4-oxo-6-deoxy-D-glucose + H2O (R06513, EC 4.2.1.46). Catalysed by dTDP-glucose 4,6-dehydratase: rfbB (K8P63_02010).
3) dTDP-4-oxo-6-deoxy-D-glucose <=> dTDP-4-dehydro-beta-L-rhamnose (R06514, EC 5.1.3.13). Catalysed by dTDP-4-dehydrorhamnose 3,5-epimerase: rfbC (K8P63_02005).
4) dTDP-4-dehydro-beta-L-rhamnose => dTDP-L-rhamnose. dTDP-L-rhamnose + NADP+ <=> dTDP-4-dehydro-beta-L-rhamnose + NADPH + H+ (R02777, EC 1.1.1.133). Catalysed by dTDP-4-dehydrorhamnose reductase: rfbD (K8P63_02015).

[Compounds on the reference map, across all species]
D-Glucose 1-phosphate; dTDP-4-dehydro-beta-L-rhamnose; dTDP-glucose; dTDP-6-deoxy-beta-L-talose; dTDP-L-rhamnose; dTDP-4-amino-4,6-dideoxy-D-glucose; dTDP-D-glucuronate; dTDP-3,4-dioxo-2,6-dideoxy-D-glucose; dTDP-D-fucose; dTDP-4-dimethylamino-4,6-dideoxy-5-C-methyl-D-allose; dTDP-4-oxo-5-C-methyl-L-rhamnose; dTDP-4-amino-4,6-dideoxy-5-C-methyl-D-allose; dTDP-4-oxo-6-deoxy-D-glucose; dTDP-3-oxo-6-deoxy-D-glucose; dTDP-3-oxo-4,6-dideoxy-D-glucose; dTDP-3-amino-3,4,6-trideoxy-D-glucose; dTDP-D-desosamine; dTDP-6-deoxy-D-allose; dTDP-3-methyl-4-oxo-2,6-dideoxy-L-allose; dTDP-L-mycarose; Maltol; dTDP-L-megosamine; dTDP-L-olivose; dTDP-L-oleandrose; dTDP-4-oxo-2,6-dideoxy-D-glucose; dTDP-3-amino-3,6-dideoxy-D-glucose; dTDP-4-oxo-6-deoxy-D-allose; dTDP-4-oxo-2,6-dideoxy-L-mannose; dTDP-4-oxo-2,6-dideoxy-D-allose; dTDP-D-mycaminose; dTDP-3-amino-2,3,6-trideoxy-4-keto-D-glucose; dTDP-5-dimethyl-L-lyxose; dTDP-3-oxo-2,6-dideoxy-D-glucose; dTDP-2,6-dideoxy-D-kanosamine; dTDP-D-angolosamine; dTDP-4-oxo-2,3,6-trideoxy-D-glucose; dTDP-4-amino-2,3,4,6-tetradeoxy-D-glucose; dTDP-D-forosamine; dTDP-3-methyl-4-oxo-2,6-dideoxy-D-glucose; dTDP-3-amino-3,6-dideoxy-alpha-D-galactopyranose; dTDP-3-dimethylamino-3,6-dideoxy-alpha-D-galactopyranose; dTDP-3-dehydro-6-deoxy-alpha-D-galactopyranose; dTDP-3-acetamido-3,6-dideoxy-alpha-D-galactopyranose; dTDP-alpha-D-fucofuranose; dTDP-3-O-methyl-4-oxo-2,6-dideoxy-L-mannose; dTDP-3-N,N-dimethylamino-2,3,6-trideoxy-4-keto-D-glucose; dTDP-3-N,N-dimethylamino-4-oxo-2,3,6-trideoxy-L-allose; dTDP-4-hydroxyamino-4,6-dideoxy-alpha-D-glucose; dTDP-4-deoxy-4-thio-alpha-D-digitoxose; dTDP-3-O-methyl-beta-L-rhamnose; dTDP-4-oxo-alpha-D-xylose; dTDP-4-oxo-2-deoxy-alpha-D-pentos-2-ene; dTDP-4-oxo-2-deoxy-beta-L-xylose; dTDP-4-amino-2,4-dideoxy-beta-L-xylose; dTDP-4-methylamino-2,4-dideoxy-beta-L-xylose; dTDP-4-ethylamino-3-O-methyl-2,4-dideoxy-L-threo-pentopyranose; dTDP-3-methyl-4-oxo-alpha-D-ribopyranose; dTDP-madurosamine

Name of this pathway: Polyketide sugar unit biosynthesis - Sphingomonas nostoxanthinifaciens
KEGG pathway snos00523
Class: Metabolism > Metabolism of terpenoids and polyketides

[Modules complete in this genome]
dTDP-L-Rha biosynthesis, Glc-1P => dTDP-L-Rha (M00793)

[Related pathways]
Novobiocin biosynthesis; Amino sugar and nucleotide sugar metabolism; Streptomycin biosynthesis
